Taurine and hypotaurine metabolism - Aristaeella lactis
KEGG pathway alac00430
Organism: Aristaeella lactis (Prokaryotes > Bacteria > Clostridia > Aristaeella)
The steps and any description are KEGG's general ones. This genome's genes are matched to them by orthology.
Only part of this genome's gene assignments is listed here.
Class: Metabolism > Metabolism of other amino acids

Reactions:
  L-Alanine <=> Pyruvate. L-Alanine + NAD+ + H2O <=> Pyruvate + Ammonia + NADH + H+ (R00396, EC 1.4.1.1). Catalysed by alanine dehydrogenase: ald (JYE50_13820).
